Selenocysteinyl-tRNA(Sec) biosynthesis in Streptomyces nymphaeiformis

Class: Aminoacyl-tRNA biosynthesis. Proteins placed by automatic annotation (unreviewed entries).

Sub-pathway: L-seryl-tRNA(Sec) from L-serine and tRNA(Sec)
Step 1 of 1: serine--tRNA ligase (EC 6.1.1.11). Genes: serS (GGE06_003390, A0A7W7TZY3)
  tRNA(Ser) + L-serine + ATP = L-seryl-tRNA(Ser) + AMP + diphosphate + H(+) [RHEA:12292]
  tRNA(Sec) + L-serine + ATP = L-seryl-tRNA(Sec) + AMP + diphosphate + H(+) [RHEA:42580]
